A KEGG organism pathway
Organism: Anoxybacter fermentans (Prokaryotes > Bacteria > Clostridia > Anoxybacter)
Derived from the reference map by orthology, which does not show that the pathway is active here.
Only part of this genome's gene assignments is listed here.

## Reaction sequence 1 (genes listed for only part of it)
Step 1: L-Histidine => Urocanate. L-Histidine <=> Urocanate + Ammonia (R01168, EC 4.3.1.3). Catalysed by histidine ammonia-lyase: BBF96_15230.
Step 2: Urocanate => 4-Imidazolone-5-propanoate. Reaction R02914.
Step 3: 4-Imidazolone-5-propanoate => N-Formimino-L-glutamate. 4-Imidazolone-5-propanoate + H2O <=> N-Formimino-L-glutamate (R02288, EC 3.5.2.7). Catalysed by imidazolonepropionase: BBF96_15245.
Step 4: N-Formimino-L-glutamate => N-Formyl-L-glutamate. Reaction R02286.
Step 5: N-Formyl-L-glutamate => L-Glutamate. Reaction R00525.
  Alternative to steps 4-5: N-Formimino-L-glutamate <=> L-Glutamate. 5-Formiminotetrahydrofolate + L-Glutamate <=> Tetrahydrofolate + N-Formimino-L-glutamate (R02287, EC 2.1.2.5). Catalysed by glutamate formiminotransferase / 5-formyltetrahydrofolate cyclo-ligase: BBF96_15240.

## Further reactions
  N-(5'-Phospho-D-1'-ribulosylformimino)-5-amino-1-(5''-phospho-D-ribosyl)-4-imidazolecarboxamide => D-erythro-1-(Imidazol-4-yl)glycerol 3-phosphate. N-(5'-Phospho-D-1'-ribulosylformimino)-5-amino-1-(5''-phospho-D-ribosyl)-4-imidazolecarboxamide + L-Glutamine <=> D-erythro-1-(Imidazol-4-yl)glycerol 3-phosphate + 1-(5'-Phosphoribosyl)-5-amino-4-imidazolecarboxamide + L-Glutamate (R04558, EC 4.3.2.10). Catalysed by imidazole glycerol-phosphate synthase subunit HisF: BBF96_11860.
  D-erythro-1-(Imidazol-4-yl)glycerol 3-phosphate => 3-(Imidazol-4-yl)-2-oxopropyl phosphate. D-erythro-1-(Imidazol-4-yl)glycerol 3-phosphate <=> 3-(Imidazol-4-yl)-2-oxopropyl phosphate + H2O (R03457, EC 4.2.1.19). Catalysed by imidazoleglycerol-phosphate dehydratase: hisB (BBF96_11875).
  L-Histidinol => L-Histidinal. L-Histidinol + NAD+ <=> L-Histidinal + NADH + H+ (R03012, EC 1.1.1.23). Catalysed by histidinol dehydrogenase: BBF96_11885.
  L-Histidinal => L-Histidine. L-Histidinal + H2O + NAD+ <=> L-Histidine + NADH + H+ (R01163, EC 1.1.1.23). Catalysed by histidinol dehydrogenase: BBF96_11885.

This pathway is Histidine metabolism - Anoxybacter fermentans.
KEGG pathway aft00340
Class: Metabolism > Amino acid metabolism

## Modules complete in this genome
  Histidine biosynthesis, PRPP => histidine (M00026)
  Histidine degradation, histidine => N-formiminoglutamate => glutamate (M00045)
